Secondary Metabolites: Cysteine Biosynthesis from Serine (SMP0464877)

Organism: Escherichia coli ED1a
Category: Metabolite Pathway / Metabolic
Propagated by homology from SMP0000993

Summary:
The pathway starts with a 3-phosphoglyceric acid interacting with an NAD driven D-3-phosphoglycerate dehydrogenase / α-ketoglutarate reductase resulting in an NADH, a hydrogen ion and a phosphohydroxypyruvic acid. This compound then interacts with an L-glutamic acid through a 3-phosphoserine aminotransferase / phosphohydroxythreonine aminotransferase resulting in a oxoglutaric acid and a DL-D-phosphoserine. The latter compound then interacts with a water molecule through a phosphoserine phosphatase resulting in a phosphate and an L-serine. The L-serine interacts with an acetyl-coa through a serine acetyltransferase resulting in a release of a Coenzyme A and a O-Acetylserine. The O-acetylserine then interacts with a hydrogen sulfide through a O-acetylserine sulfhydrylase A resulting in an acetic acid, a hydrogen ion and an L-cysteine

Reactions among these elements:
1. DL-O-Phosphoserine + Water => Phosphate + L-Serine; catalysed by phosphoserine phosphatase
2. L-Serine + Acetyl-CoA => Coenzyme A + O-Acetylserine; catalysed by serine acetyltransferase, Serine acetyltransferase
3. Hydrogen sulfide + O-Acetylserine <=> L-Cysteine + Acetic acid + Hydrogen Ion; catalysed by cysteine synthase B
4. 3-Phosphoglyceric acid + NAD <=> Phosphohydroxypyruvic acid + NADH; catalysed by D-3-phosphoglycerate dehydrogenase

Proteins:
D-3-phosphoglycerate dehydrogenase; Phosphoserine aminotransferase; Phosphoserine phosphatase; Serine acetyltransferase; NADP-dependent L-serine/L-allo-threonine dehydrogenase ydfG; Cysteine synthase B; Cysteine synthase A

Genes in the diagram:
serA, serC, serB, cysE, ydfG

Compounds and other labels in the diagram:
2-Aminomalonate semialdehyde; 3-Phosphoglyceric acid; Acetic acid; Acetyl-CoA; Coenzyme A; DL-O-Phosphoserine; Hydrogen Ion; Hydrogen sulfide; L-Cysteine; L-Glutamic acid; L-Serine; NAD; NADH; NADP; NADPH; O-Acetylserine; Oxoglutaric acid; Phosphate; Phosphohydroxypyruvic acid; Water

References:
PMID 3017965, PMID 9278503, PMID 16738553, PMID 3518706, PMID 8706854, PMID 8905232, PMID 2997734, PMID 7610040, PMID 3309158, PMID 2108679, PMID 8041620, PMID 2188958, PMID 9205837, PMID 3062311, PMID 3290198, PMID 9097039